MapMan bin: Cell division > cytokinesis > endoplasmic reticulum (ER) reorganisation > ER tubulae formation factor (RHD3/RL)
Species: Solanum lycopersicum
Database: MapMan bin assignment (MapMan store resource 539)
Identifier: 13.4.5.2
Parent bin: Cell division > cytokinesis > endoplasmic reticulum (ER) reorganisation

Genes assigned to this bin (3):
- Solyc02g030450
- LOC101253164 (protein ROOT HAIR DEFECTIVE 3-like)
- LOC101266805 (protein ROOT HAIR DEFECTIVE 3)
